Pathway: D-Amino acid metabolism - Actinotignum timonense
KEGG pathway atim00470
Organism: Actinotignum timonense (Prokaryotes > Bacteria > Actinomycetota > Actinotignum)
Derived from the reference map by orthology, which does not show that the pathway is active here.
Class: Metabolism > Metabolism of other amino acids

Reactions:
L-Alanine <=> D-Alanine (R00401, EC 5.1.1.1). Catalysed by alanine racemase: alr (CYJ17_0008545).
D-Alanine => D-Alanyl-D-alanine. ATP + 2 D-Alanine <=> ADP + Orthophosphate + D-Alanyl-D-alanine (R01150, EC 6.3.2.4). Catalysed by D-alanine-D-alanine ligase: CYJ17_0002195, CYJ17_0006170.
D-Glutamate => UDP-N-acetylmuramoyl-L-alanyl-D-glutamate. ATP + UDP-N-acetylmuramoyl-L-alanine + D-Glutamate <=> ADP + Orthophosphate + UDP-N-acetylmuramoyl-L-alanyl-D-glutamate (R02783, EC 6.3.2.9). Catalysed by UDP-N-acetylmuramoylalanine--D-glutamate ligase: murD (CYJ17_0005815).
L-Glutamate <=> D-Glutamate (R00260, EC 5.1.1.3). Catalysed by glutamate racemase: murI (CYJ17_0006040).
D-Serine <=> Pyruvate. D-Serine <=> Pyruvate + Ammonia (R00221, EC 4.3.1.18). Catalysed by D-serine dehydratase: CYJ17_0000895.
meso-2,6-Diaminoheptanedioate => L-Lysine. meso-2,6-Diaminoheptanedioate <=> L-Lysine + CO2 (R00451, EC 4.1.1.20). Catalysed by diaminopimelate decarboxylase: lysA (CYJ17_0004030).
